A KEGG organism pathway
Organism: Afipia carboxidovorans OM4 (Prokaryotes > Bacteria > Alphaproteobacteria > Afipia)
The steps and any description are KEGG's general ones. This genome's genes are matched to them by orthology.

[Genes]
* OCA4_c19560: acyl-CoA transferase [K01796; EC 5.1.99.4]
* fadD (OCA4_c07420): long-chain-fatty-acid--CoA ligase FadD [K01897; EC 6.2.1.3]
* lcfB3 (OCA4_c12970): long-chain-fatty-acid--CoA ligase LcfB [K01897; EC 6.2.1.3]
* lcfB4 (OCA4_c26670): long-chain-fatty-acid--CoA ligase LcfB [K01897; EC 6.2.1.3]
* OCA4_c00070: malonyl-CoA decarboxylase [K01578; EC 4.1.1.9]
* OCA4_c12700: malonyl-CoA decarboxylase [K01578; EC 4.1.1.9]
* OCA4_c26710: FAD/FMN-containing dehydrogenase [K00803; EC 2.5.1.26]
* sgaA1 (OCA4_c13760): serine--glyoxylate aminotransferase SgaA [K00830; EC 2.6.1.44, 2.6.1.45, 2.6.1.51]
* sgaA2 (OCA4_c13780): serine--glyoxylate aminotransferase SgaA [K00830; EC 2.6.1.44, 2.6.1.45, 2.6.1.51]
* icd (OCA4_c25430): isocitrate dehydrogenase [NADP] [K00031; EC 1.1.1.42]
* katA (OCA4_c00340): catalase KatA [K03781; EC 1.11.1.6]
* sodA (OCA4_c00320): superoxide dismutase (Mn) [K04564; EC 1.15.1.1]
* sodB (OCA4_c29990): superoxide dismutase (Mn) [K04564; EC 1.15.1.1]

Name of this pathway: Peroxisome - Afipia carboxidovorans OM4
KEGG pathway oco04146
Class: Cellular Processes > Transport and catabolism

Peroxisomes are essential organelles that play a key role in redox signalling and lipid homeostasis. They contribute to many crucial metabolic processes such as fatty acid oxidation, biosynthesis of ether lipids and free radical detoxification. The biogenesis of peroxisomes starts with the early peroxins PEX3, PEX16 and PEX19 and proceeds via several steps. The import of membrane proteins into peroxisomes needs PEX19 for recognition, targeting and insertion via docking at PEX3. Matrix proteins in the cytosol are recognized by peroxisomal targeting signals (PTS) and transported to the docking complex at the peroxisomal membrane. Peroxisomes' deficiencies lead to severe and often fatal inherited peroxisomal disorders (PD). PDs are usually classified in two groups. The first group is disorders of peroxisome biogenesis which include Zellweger syndrome, and the second group is single peroxisomal enzyme deficiencies.
